Organism: Chlamydomonas reinhardtii
Source: MapMan bin assignment (PLAZA 5.0)

Genes assigned to this bin (1):
- CHLRE_01g029850v5 (uncharacterized protein)

MapMan bin: Multi-process regulation > RAM (Regulation of Ace2 and Morphogenesis) signalling > protein kinase component (NDR)
Identifier: 27.12.1
Parent bin: Multi-process regulation > RAM (Regulation of Ace2 and Morphogenesis) signalling
